Organism: Amycolatopsis thermoflava. Proteins placed by automatic annotation (unreviewed entries).

Sub-pathway: pyridoxine 5'-phosphate from D-erythrose 4-phosphate
Step 3 of 5: phosphoserine transaminase (EC 2.6.1.52). Genes: serC (EDD35_4212, A0A3N2GYT3)
  O-phospho-L-serine + 2-oxoglutarate = 3-phosphooxypyruvate + L-glutamate [RHEA:14329]
  4-(phosphooxy)-L-threonine + 2-oxoglutarate = (R)-3-hydroxy-2-oxo-4-phosphooxybutanoate + L-glutamate [RHEA:16573]

Pathway: pyridoxine 5'-phosphate biosynthesis (cofactor biosynthesis) in Amycolatopsis thermoflava.
